Menaquinone biosynthesis in Isorropodon fossajaponicum endosymbiont JTNG4

Genome GCF_016592615.1 (Gammaproteobacteria); 3 of 12 orthologous groups present.

- MenH, 2-succinyl-6-hydroxy-2,4-cyclohexadiene-1-carboxylate synthase (COG0596; EC 4.2.99.20): CVFO_RS08420 (WP_201339554.1, 245 aa)
  5-enolpyruvoyl-6-hydroxy-2-succinyl-cyclohex-3-ene-1-carboxylate = (1R,6R)-6-hydroxy-2-succinyl-cyclohexa-2,4-diene-1-carboxylate + pyruvate
- MenE/FadK, O-succinylbenzoic acid-CoA ligase (COG0318; EC 6.2.1.26): CVFO_RS04535 (WP_201338895.1, 532 aa)
  2-succinylbenzoate + ATP + CoA = 2-succinylbenzoyl-CoA + AMP + diphosphate
- MenA, 1,4-dihydroxy-2-naphthoate polyprenyltransferase (COG1575; EC 2.5.1.74): CVFO_RS08960 (WP_225879267.1, 154 aa)
  an all-trans-polyprenyl diphosphate + 1,4-dihydroxy-2-naphthoate + H(+) = a 2-demethylmenaquinol + CO2 + diphosphate
Not found in this genome: MenF (COG1169), MenD (COG1165), MenC (COG1441), MenB (COG0447), FadM (COG0824), MqnA (COG1427), Add (COG1816), MtnN (COG0775), MqnD (COG2107)
